Pathway: Caprolactam degradation - Thioclava electrotropha
KEGG pathway tec00930
Organism: Thioclava electrotropha (Prokaryotes > Bacteria > Alphaproteobacteria > Thioclava)
Derived from the reference map by orthology, which does not show that the pathway is active here.
Class: Metabolism > Xenobiotics biodegradation and metabolism

[Reactions]
* 5-Carboxy-2-pentenoyl-CoA => (3S)-3-Hydroxyadipyl-CoA. 5-Carboxy-2-pentenoyl-CoA + H2O <=> (3S)-3-Hydroxyadipyl-CoA (R06942, EC 4.2.1.17). Catalysed by 3-hydroxyacyl-CoA dehydrogenase / enoyl-CoA hydratase / 3-hydroxybutyryl-CoA epimerase: AKL02_001010.
* (3S)-3-Hydroxyadipyl-CoA => 3-Oxoadipyl-CoA. (3S)-3-Hydroxyadipyl-CoA + NAD+ <=> 3-Oxoadipyl-CoA + NADH + H+ (R06941, EC 1.1.1.35). Catalysed by 3-hydroxyacyl-CoA dehydrogenase / enoyl-CoA hydratase / 3-hydroxybutyryl-CoA epimerase: AKL02_001010.
* Cyclohexane => Cyclohexanol. Cyclohexane + Oxygen + NADH + H+ <=> Cyclohexanol + NAD+ + H2O (R06945, EC 1.14.15.3). Catalysed by alkane 1-monooxygenase: AKL02_000585, AKL02_005925.

[Other genes on the map]
* AKL02_016150: alpha/beta hydrolase
